Alternate Carbon Metabolism in Arcobacter skirrowii L403
Subsystem of EMBL GEMs Arcobacter skirrowii L403, a genome-scale metabolic model of Arcobacter skirrowii L403. It holds 22 reactions and 29 genes.
The model file names no subsystems; reactions are grouped by the subsystem or pathway that their identifiers have in BiGG, VMH, KEGG or MetaCyc, so a group may be only a fragment of its pathway.

1. Arabinose-5-phosphate isomerase (A5PISO), EC 5.3.1.13
   D-Ribulose 5-phosphate <-> D-Arabinose 5-phosphate  (cytosol)
   Genes: WP_066409322.1

2. N-Acetylneuraminate lyase (ACNML), EC 4.1.3.3
   N-Acetylneuraminate -> N-Acetyl-D-mannosamine + Pyruvate  (cytosol)

3. N-acetyl-D-mannosamine kinase (AMANK), EC 2.7.1.60
   N-Acetyl-D-mannosamine + ATP -> N-Acetyl-D-mannosamine 6-phosphate + ADP + H+  (cytosol)

4. N-acetylmannosamine 6-phosphate epimerase (AMANAPEr), EC 5.1.3.9
   N-Acetyl-D-mannosamine 6-phosphate <-> N-Acetyl-D-glucosamine 6-phosphate  (cytosol)

5. Methylisocitrate lyase (MCITL2), EC 4.1.3.30
   Methylisocitrate <-> Pyruvate + Succinate  (cytosol)
   Genes: WP_066409148.1

6. L-fucose isomerase (ARABDI), EC 5.3.1.3
   D Arabinose <-> D-Ribulose  (cytosol)
   Genes: WP_066409828.1

7. 3,5-cyclic-nucleotide phosphodiesterase (CDGUNPD)
   H2O + Cyclic diguanosine monophosphate -> H+ + 5-Phosphoguanylyl(3->5)guanosine  (cytosol)
   Genes: WP_066352076.1 or WP_066406998.1 or WP_066407311.1 or WP_066408931.1 or WP_066409403.1 or WP_082950960.1 or WP_082950995.1

8. Glycerol-3-phosphate dehydrogenase (NADP) (G3PD2), EC 1.1.1.94
   Glycerol 3-phosphate + NADP+ <-> Dihydroxyacetone phosphate + H+ + NADPH  (cytosol)
   Genes: WP_066409339.1

9. Galactokinase (GALKr), EC 2.7.1.6
   ATP + D-Galactose <-> ADP + Alpha-D-Galactose 1-phosphate + H+  (cytosol)

10. 2-methylcitrate synthase (MCITS), EC 2.3.3.5
   H2O + Oxaloacetate + Propanoyl-CoA -> 2-Methylcitrate + CoA + H+  (cytosol)
   Genes: WP_066158764.1

11. 2-methylcitrate dehydratase (MCITD), EC 4.2.1.79
   2-Methylcitrate -> Cis-2-Methylaconitate + H2O  (cytosol)

12. 2-methylisocitrate dehydratase (MICITDr), EC 4.2.1.99
   Cis-2-Methylaconitate + H2O <-> Methylisocitrate  (cytosol)
   Genes: WP_066161041.1 or WP_066409145.1

13. 2-oxopent-4-enoate hydratase (OP4ENH), EC 4.2.1.80
   H2O + 2-Oxopent-4-enoate -> 4-Hydroxy-2-oxopentanoate  (cytosol)

14. 4-hydroxy-2-oxopentanoate aldolase (HOPNTAL), EC 4.1.3.39
   4-Hydroxy-2-oxopentanoate -> Acetaldehyde + Pyruvate  (cytosol)
   Genes: WP_066408987.1

15. Aldehyde dehydrogenase (acetaldehyde, NAD) (ALDD2x), EC 1.2.1.5
   Acetaldehyde + H2O + NAD+ -> Acetate + 2 H+ + NADH  (cytosol)
   Genes: WP_066407108.1

16. Phosphoglycolate phosphatase (PGLYCP), EC 3.1.3.18
   2-Phosphoglycolate + H2O -> Glycolate + Phosphate  (cytosol)
   Genes: WP_066161491.1 or WP_066407109.1 or WP_066409438.1

17. Phosphoglucomutase (PGMT), EC 5.4.2.5
   D-Glucose 1-phosphate <-> D-Glucose 6-phosphate  (cytosol)
   Genes: WP_066161075.1

18. Phosphomannomutase (PMANM), EC 5.4.2.8
   D-Mannose 1-phosphate <-> D-Mannose 6-phosphate  (cytosol)
   Genes: WP_066407000.1

19. Mannose-6-phosphate isomerase (MAN6PI), EC 5.3.1.8
   D-Mannose 6-phosphate <-> D-Fructose 6-phosphate  (cytosol)
   Genes: WP_066408067.1 or WP_082950973.1

20. Phosphate acetyltransferase (PTA2), EC 2.3.1.8
   Phosphate + Propanoyl-CoA -> CoA + Propanoyl phosphate  (cytosol)
   Genes: WP_066408344.1

21. Propionate kinase (PPAKr), EC 2.7.2.15
   ADP + Propanoyl phosphate <-> ATP + Propionate (n-C3:0)  (cytosol)
   Genes: WP_066408341.1 or WP_066408351.1

22. UDPglucose 4-epimerase (UDPG4E), EC 5.1.3.2
   UDPglucose <-> UDPgalactose  (cytosol)
   Genes: WP_066407613.1 or WP_066408051.1 or WP_066408098.1

Genes: WP_066409322.1, WP_066407108.1, WP_066409828.1, WP_066352076.1, WP_066406998.1, WP_066407311.1, WP_066408931.1, WP_066409403.1, WP_082950960.1, WP_082950995.1, WP_066409339.1, WP_066408987.1, WP_066408067.1, WP_082950973.1, WP_066409148.1, WP_066158764.1, WP_066161041.1, WP_066409145.1, WP_066161491.1, WP_066407109.1, WP_066409438.1, WP_066161075.1, WP_066407000.1, WP_066408341.1, WP_066408351.1, WP_066408344.1, WP_066407613.1, WP_066408051.1, WP_066408098.1